A KEGG organism pathway
Organism: Arcanobacterium wilhelmae (Prokaryotes > Bacteria > Actinomycetota > Arcanobacterium)
Genes are placed on KEGG's reference pathway by orthology. The organism may not use every step.

Reactions
L-Leucine <=> 4-Methyl-2-oxopentanoate. L-Leucine + 2-Oxoglutarate <=> 4-Methyl-2-oxopentanoate + L-Glutamate (R01090, EC 2.6.1.42). Catalysed by branched-chain amino acid aminotransferase: P8A24_06370.
Enzyme N6-(dihydrolipoyl)lysine => Enzyme N6-(lipoyl)lysine. Enzyme N6-(dihydrolipoyl)lysine + NAD+ <=> Enzyme N6-(lipoyl)lysine + NADH + H+ (R07618, EC 1.8.1.4). Catalysed by dihydrolipoyl dehydrogenase: lpdA (P8A24_05305).
Propanoyl-CoA => (S)-Methylmalonyl-CoA. ATP + Propanoyl-CoA + HCO3- <=> ADP + Orthophosphate + (S)-Methylmalonyl-CoA (R01859, EC 6.4.1.3). Catalysed by acetyl-CoA/propionyl-CoA/long-chain acyl-CoA carboxylase, biotin carboxylase, biotin carboxyl carrier protein: P8A24_02730.
L-Valine <=> 3-Methyl-2-oxobutanoic acid. L-Valine + 2-Oxoglutarate <=> 3-Methyl-2-oxobutanoic acid + L-Glutamate (R01214, EC 2.6.1.42). Catalysed by branched-chain amino acid aminotransferase: P8A24_06370.
L-Isoleucine <=> (S)-3-Methyl-2-oxopentanoic acid. L-Isoleucine + 2-Oxoglutarate <=> (S)-3-Methyl-2-oxopentanoic acid + L-Glutamate (R02199, EC 2.6.1.42). Catalysed by branched-chain amino acid aminotransferase: P8A24_06370.

This pathway is Valine, leucine and isoleucine degradation - Arcanobacterium wilhelmae.
KEGG pathway awl00280
Class: Metabolism > Amino acid metabolism
